Cyanoamino acid metabolism - Candidatus Bodocaedibacter vickermanii
KEGG pathway pbal00460
Organism: Candidatus Bodocaedibacter vickermanii (Prokaryotes > Bacteria > Alphaproteobacteria > Bodocaedibacter)
The steps and any description are KEGG's general ones. This genome's genes are matched to them by orthology.
Only part of this genome's gene assignments is listed here.
Class: Metabolism > Metabolism of other amino acids

Reactions
- Glycine <=> L-Serine. 5,10-Methylenetetrahydrofolate + Glycine + H2O <=> Tetrahydrofolate + L-Serine (R00945, EC 2.1.2.1). Catalysed by glycine hydroxymethyltransferase: glyA (CPBP_00711).
